A KEGG organism pathway
Organism: Populus alba (white poplar) (Eukaryotes > Plants > Eudicots > Willow family)
Derived from the reference map by orthology, which does not show that the pathway is active here.

## Interactions and regulation (reference wiring, genes placed by orthology)
- Key: -> activation, -| inhibition, => induced expression, =| repressed expression, --- binding, -+- dissociation, ..> indirect effect, -/- lost interaction, ... state change.
- 118050549 [iscS] -> 118049720 [TST]
- 118049720 [TST] -> 118056878 [MOCS3]
- 118039316 [CTU1] -> 118053186 [CTU2]
- 118050549 [iscS] -> 118056878 [MOCS3]
- 118041897 [URM1] -> 118056878 [MOCS3]
- 118047087 [MOCS2B] --- 118056878 [MOCS3]; 118027830 [MOCS2A]

## Genes
- 118049720: thiosulfate/3-mercaptopyruvate sulfurtransferase 1, mitochondrial [K01011; EC 2.8.1.1, 2.8.1.2]
- 118047087: molybdopterin synthase catalytic subunit [K03635; EC 2.8.1.12]
- 118041508: cyclic pyranopterin monophosphate synthase, mitochondrial [K03637; EC 4.6.1.17]
- 118053782: GTP 3',8-cyclase, mitochondrial [K03639; EC 4.1.99.22]
- 118050549: cysteine desulfurase, mitochondrial [K04487; EC 2.8.1.7]
- 118056878: adenylyltransferase and sulfurtransferase MOCS3 isoform X1 [K11996; EC 2.7.7.80, 2.8.1.11]
- 118041897: ubiquitin related modifier 1 [K12161]
- 118039316: cytoplasmic tRNA 2-thiolation protein 1 [K14168; EC 2.7.7.-]
- 118053186: cytoplasmic tRNA 2-thiolation protein 2 [K14169]
- 118027830: molybdopterin synthase sulfur carrier subunit [K21232]

The pathway described above: Sulfur relay system - Populus alba (white poplar)
KEGG pathway palz04122
Class: Genetic Information Processing > Folding, sorting and degradation

Ubiquitin and ubiquitin-like proteins (Ubls) are signalling messengers that control many cellular functions, such as cell proliferation, apoptosis, and DNA repair. It is suggested that Ub-protein modification evolved from prokaryotic sulfurtransfer systems. Molybdenum cofactor (Moco) and thiamin are sulfur-containing cofactors whose biosynthesis includes a key sulfur transfer step that uses unique sulfur carrier proteins, MoaD and ThiS. Ubiquitin, MoaD, and ThiS are all structurally related proteins whose C-termini are activated through adenylation by homologous E1-like enzymes. s2T biosynthesis may share similar chemistry with Moco and thiamin synthesis. In Saccharomyces cerevisiae, Urm1 and Uba4 function as part of a ubl protein conjugation system, though they have sequence homology to bacterial sulfur-transfer enzymes and the ability to function in sulfur transfer.
